Novobiocin biosynthesis in Pantoea vagans (strain C9-1)
Subsystem of Path2Models BMID000000141043, a genome-scale metabolic model of Pantoea vagans (strain C9-1). It holds 2 reactions and 4 genes.
The model assigns no subsystems; reactions are grouped by the KEGG pathway of their KEGG reaction, so a group may be only a fragment of its pathway. Arrows are two-way because the pipeline did not curate directions.

1. L-tyrosine:2-oxoglutarate aminotransferase, EC 2.6.1.1, 2.6.1.5, 2.6.1.57, 2.6.1.9
   2-oxoglutarate + L-tyrosine zwitterion ⇌ 3-(4-hydroxyphenyl)pyruvate + L-glutamate  (intracellular)
   Genes: Pvag_0754 or Pvag_1953 or Pvag_3525

2. Prephenate:NAD+ oxidoreductase(decarboxylating), EC 1.3.1.12, 1.3.1.43, 1.3.1.52
   prephenate + NAD(+) ⇌ NADH(2-) + CO(2) + 3-(4-hydroxyphenyl)pyruvate  (intracellular)
   Genes: Pvag_2383